Pathway: Lysine biosynthesis - Mariniblastus fucicola
KEGG pathway mff00300
Organism: Mariniblastus fucicola (Prokaryotes > Bacteria > Planctomycetota > Mariniblastus)
Genes are placed on KEGG's reference pathway by orthology. The organism may not use every step.
Class: Metabolism > Amino acid metabolism

Lysine biosynthesis, DAP aminotransferase pathway, aspartate => lysine (module M00527, complete in this genome)
1. L-Aspartate => 4-Phospho-L-aspartate. ATP + L-Aspartate <=> ADP + 4-Phospho-L-aspartate (R00480, EC 2.7.2.4). Catalysed by aspartate kinase: ask (MFFC18_10890).
2. 4-Phospho-L-aspartate => L-Aspartate 4-semialdehyde. L-Aspartate 4-semialdehyde + Orthophosphate + NADP+ <=> 4-Phospho-L-aspartate + NADPH + H+ (R02291, EC 1.2.1.11). Catalysed by aspartate-semialdehyde dehydrogenase: asd (MFFC18_41920).
3. L-Aspartate 4-semialdehyde => (2S,4S)-4-Hydroxy-2,3,4,5-tetrahydrodipicolinate. L-Aspartate 4-semialdehyde + Pyruvate <=> (2S,4S)-4-Hydroxy-2,3,4,5-tetrahydrodipicolinate + H2O (R10147, EC 4.3.3.7). Catalysed by 4-hydroxy-tetrahydrodipicolinate synthase: dapA_2 (MFFC18_33280).
4. (2S,4S)-4-Hydroxy-2,3,4,5-tetrahydrodipicolinate => 2,3,4,5-Tetrahydrodipicolinate. 2,3,4,5-Tetrahydrodipicolinate + NAD+ + H2O <=> (2S,4S)-4-Hydroxy-2,3,4,5-tetrahydrodipicolinate + NADH + H+ (R04198, EC 1.17.1.8). Catalysed by 4-hydroxy-tetrahydrodipicolinate reductase: dapB (MFFC18_38120). Alternatively: 2,3,4,5-Tetrahydrodipicolinate + NADP+ + H2O <=> (2S,4S)-4-Hydroxy-2,3,4,5-tetrahydrodipicolinate + NADPH + H+ (R04199, EC 1.17.1.8). Catalysed by 4-hydroxy-tetrahydrodipicolinate reductase: dapB.
5. 2,3,4,5-Tetrahydrodipicolinate <=> LL-2,6-Diaminoheptanedioate. LL-2,6-Diaminoheptanedioate + 2-Oxoglutarate <=> 2,3,4,5-Tetrahydrodipicolinate + L-Glutamate + H2O (R07613, EC 2.6.1.83). Catalysed by LL-diaminopimelate aminotransferase: dapL (MFFC18_12140).
6. LL-2,6-Diaminoheptanedioate <=> meso-2,6-Diaminoheptanedioate (R02735, EC 5.1.1.7). Catalysed by diaminopimelate epimerase: dapF (MFFC18_35270).
7. meso-2,6-Diaminoheptanedioate => L-Lysine. meso-2,6-Diaminoheptanedioate <=> L-Lysine + CO2 (R00451, EC 4.1.1.20). Catalysed by diaminopimelate decarboxylase: lysA_2 (MFFC18_37620), lysA_1 (MFFC18_13900).

Further reactions
meso-2,6-Diaminoheptanedioate => UDP-N-acetylmuramoyl-L-alanyl-gamma-D-glutamyl-meso-2,6-diaminopimelate. ATP + UDP-N-acetylmuramoyl-L-alanyl-D-glutamate + meso-2,6-Diaminoheptanedioate <=> ADP + Orthophosphate + UDP-N-acetylmuramoyl-L-alanyl-gamma-D-glutamyl-meso-2,6-diaminopimelate (R02788, EC 6.3.2.13). Catalysed by UDP-N-acetylmuramoyl-L-alanyl-D-glutamate--2,6-diaminopimelate ligase: murE (MFFC18_24180).
L-Homoserine <=> L-Aspartate 4-semialdehyde. L-Homoserine + NAD+ <=> L-Aspartate 4-semialdehyde + NADH + H+ (R01773, EC 1.1.1.3). Catalysed by homoserine dehydrogenase: hom (MFFC18_36540).
L-Homoserine <=> L-Aspartate 4-semialdehyde. L-Homoserine + NADP+ <=> L-Aspartate 4-semialdehyde + NADPH + H+ (R01775, EC 1.1.1.3). Catalysed by homoserine dehydrogenase: hom.

Modules complete in this genome
Lysine biosynthesis, DAP aminotransferase pathway, aspartate => lysine (M00527)
